Pathway: Homologous recombination - Thauera humireducens Piv1
KEGG pathway thau03440
Organism: Thauera humireducens Piv1 (Prokaryotes > Bacteria > Betaproteobacteria > Thauera)
Projected from a reference pathway through KEGG orthologs, so not all of it need apply to this organism.
Class: Genetic Information Processing > Replication and repair

[Genes]
- recJ (C4PIVTH_3292): ssDNA-specific exonuclease RecJ [K07462; EC 3.1.-.-]
- ssb (C4PIVTH_2027): ssDNA-binding protein [K03111]
- recO (C4PIVTH_3944): DNA repair protein RecO [K03584]
- recR (C4PIVTH_0410): DNA repair protein RecR [K06187]
- recA (C4PIVTH_0912): DNA recombination/repair protein RecA [K03553]
- polA (C4PIVTH_1592): DNA polymerase I [K02335; EC 2.7.7.7]
- ruvA (C4PIVTH_1565): Holliday junction branch migration complex subunit RuvA [K03550]
- ruvB (C4PIVTH_1564): Holliday junction branch migration complex subunit RuvB [K03551; EC 5.6.2.4]
- ruvC (C4PIVTH_1543): crossover junction endodeoxyribonuclease RuvC [K01159; EC 3.1.21.10]
- recG (C4PIVTH_0733): ATP-dependent DNA helicase RecG [K03655; EC 5.6.2.4]
- C4PIVTH_1017: Putative transcriptional regulator with HTH domain [K03655; EC 5.6.2.4]
- C4PIVTH_4303: Putative ATP-dependent DNA helicase RecG-related protein [K03655; EC 5.6.2.4]
- recB (C4PIVTH_1162): RecBCD enzyme subunit RecB [K03582; EC 3.1.11.5]
- recC (C4PIVTH_1168): RecBCD enzyme subunit RecC [K03583; EC 3.1.11.5]
- recD (C4PIVTH_1161): exodeoxyribonuclease V subunit RecD [K03581; EC 3.1.11.5]
- dnaE (C4PIVTH_2230): DNA polymerase III subunit alpha [K02337; EC 2.7.7.7]
- dnaN (C4PIVTH_1279): beta sliding clamp [K02338; EC 2.7.7.7]
- dnaX (C4PIVTH_0412): DNA polymerase III subunit gamma/tau [K02343; EC 2.7.7.7]
- C4PIVTH_2221: DNA polymerase III delta subunit [K02340; EC 2.7.7.7]
- C4PIVTH_3417: DNA polymerase III subunit delta [K02341; EC 2.7.7.7]
- C4PIVTH_1205: DNA polymerase III epsilon subunit [K02342; EC 2.7.7.7]
- C4PIVTH_1233: DNA polymerase III epsilon subunit [K02342; EC 2.7.7.7]
- C4PIVTH_1481: DNA polymerase III epsilon subunit [K02342; EC 2.7.7.7]
- C4PIVTH_2669: DNA polymerase III alpha subunit [K02342; EC 2.7.7.7]
- C4PIVTH_3464: DNA polymerase III epsilon subunit [K02342; EC 2.7.7.7]
- dnaQ (C4PIVTH_3785): DNA polymerase III subunit epsilon [K02342; EC 2.7.7.7]
- C4PIVTH_3893: DNA-directed DNA polymerase [K02342; EC 2.7.7.7]
- C4PIVTH_2490: DNA-directed DNA polymerase [K02339; EC 2.7.7.7]
- priA (C4PIVTH_1260): Primosomal protein N' [K04066; EC 5.6.2.4]
- priB (C4PIVTH_1802): Primosomal replication protein N [K02686]
